D-alanine biosynthesis in Micromonospora viridifaciens

Class: Amino-acid biosynthesis. Proteins placed by automatic annotation (unreviewed entries).

Sub-pathway: D-alanine from L-alanine
Step 1 of 1: alanine racemase (EC 5.1.1.1). Genes: GA0074695_1104 (A0A1C4V3R4), GA0074695_2764 (A0A1C4WVG2)
  L-alanine = D-alanine [RHEA:20249]
